Organism: Sodalis glossinidius str. 'morsitans'. Proteins placed by automatic annotation (unreviewed entries).

Sub-pathway: 5-amino-1-(5-phospho-D-ribosyl)imidazole-4-carboxylate from 5-amino-1-(5-phospho-D-ribosyl)imidazole (N5-CAIR route)
Step 1 of 2: 5-(carboxyamino)imidazole ribonucleotide synthase (EC 6.3.4.18). Genes: purK (SG0701, Q2NV49)
  5-amino-1-(5-phospho-beta-D-ribosyl)imidazole + hydrogencarbonate + ATP = 5-carboxyamino-1-(5-phospho-D-ribosyl)imidazole + ADP + phosphate + 2 H(+) [RHEA:19317]
Step 2 of 2: 5-(carboxyamino)imidazole ribonucleotide mutase (EC 5.4.99.18). Genes: purE (SG0702, Q2NV48)
  5-carboxyamino-1-(5-phospho-D-ribosyl)imidazole + H(+) = 5-amino-1-(5-phospho-D-ribosyl)imidazole-4-carboxylate [RHEA:13193]

Sub-pathway: 5-amino-1-(5-phospho-D-ribosyl)imidazole-4-carboxamide from 5-amino-1-(5-phospho-D-ribosyl)imidazole-4-carboxylate
Step 2 of 2: adenylosuccinate lyase (EC 4.3.2.2). Genes: SG1083 (Q2NU17)
  (2S)-2-[5-amino-1-(5-phospho-beta-D-ribosyl)imidazole-4-carboxamido]succinate = 5-amino-1-(5-phospho-beta-D-ribosyl)imidazole-4-carboxamide + fumarate [RHEA:23920]
  N(6)-(1,2-dicarboxyethyl)-AMP = fumarate + AMP [RHEA:16853]

Sub-pathway: N(1)-(5-phospho-D-ribosyl)glycinamide from 5-phospho-alpha-D-ribose 1-diphosphate
Step 1 of 2: amidophosphoribosyltransferase (EC 2.4.2.14). Genes: purF (SG1613, Q2NSI7)
  5-phospho-beta-D-ribosylamine + L-glutamate + diphosphate = 5-phospho-alpha-D-ribose 1-diphosphate + L-glutamine + H2O [RHEA:14905]
Step 2 of 2: phosphoribosylamine--glycine ligase (EC 6.3.4.13). Genes: purD (SG0142, Q2NWQ8)
  5-phospho-beta-D-ribosylamine + glycine + ATP = N(1)-(5-phospho-beta-D-ribosyl)glycinamide + ADP + phosphate + H(+) [RHEA:17453]

Sub-pathway: formate from 10-formyl-5,6,7,8-tetrahydrofolate
Step 1 of 1: formyltetrahydrofolate deformylase (EC 3.5.1.10). Genes: purU (SG1364, Q2NT86)
  (6R)-10-formyltetrahydrofolate + H2O = (6S)-5,6,7,8-tetrahydrofolate + formate + H(+) [RHEA:19833]

Pathway: IMP biosynthesis via de novo pathway (purine metabolism) in Sodalis glossinidius str. 'morsitans'.
